Organism: Oryza sativa ssp. indica
Source: MapMan bin assignment (PLAZA 5.0)

Genes assigned to this bin (1):
- OsR498G0202864400.01

MapMan bin: Coenzyme metabolism > tetrapyrrol biosynthesis > 5-aminolevulinic acid formation > glutamyl-tRNA synthetase (GluRS)
Identifier: 7.12.1.1
Parent bin: Coenzyme metabolism > tetrapyrrol biosynthesis > 5-aminolevulinic acid formation
